Glyoxylate and dicarboxylate metabolism - Streptomyces rapamycinicus
KEGG pathway src00630
Organism: Streptomyces rapamycinicus (Prokaryotes > Bacteria > Actinomycetota > Streptomyces)
Derived from the reference map by orthology, which does not show that the pathway is active here.
Class: Metabolism > Carbohydrate metabolism

## Glyoxylate cycle (module M00012, partly present)
(1) Acetyl-CoA + Oxaloacetate <=> Citrate. Citrate + CoA <=> Acetyl-CoA + H2O + Oxaloacetate (R00351, EC 2.3.3.1). Catalysed by citrate synthase: M271_28125, gltA (M271_31465).
(2) Citrate <=> cis-Aconitate. Citrate <=> cis-Aconitate + H2O (R01325, EC 4.2.1.3). Catalysed by aconitate hydratase A / 2-methylisocitrate dehydratase: M271_14435, M271_42670.
(3) cis-Aconitate <=> Isocitrate. Isocitrate <=> cis-Aconitate + H2O (R01900, EC 4.2.1.3). Catalysed by aconitate hydratase A / 2-methylisocitrate dehydratase: M271_14435, M271_42670.
(4) Isocitrate => Glyoxylate. Reaction R00479. No gene is listed for this step.
(5) Acetyl-CoA + Glyoxylate <=> (S)-Malate. (S)-Malate + CoA <=> Acetyl-CoA + H2O + Glyoxylate (R00472, EC 2.3.3.9). Catalysed by malate synthase: M271_13615.
(6) (S)-Malate <=> Oxaloacetate. (S)-Malate + NAD+ <=> Oxaloacetate + NADH + H+ (R00342, EC 1.1.1.37). Catalysed by malate dehydrogenase: M271_28465.

## Propanoyl-CoA metabolism, propanoyl-CoA => succinyl-CoA (module M00741, partly present)
(1) Propanoyl-CoA => (S)-Methylmalonyl-CoA. ATP + Propanoyl-CoA + HCO3- <=> ADP + Orthophosphate + (S)-Methylmalonyl-CoA (R01859, EC 6.4.1.3). Catalysed by acetyl-CoA/propionyl-CoA/long-chain acyl-CoA carboxylase, biotin carboxylase, biotin carboxyl carrier protein: M271_49155; propionyl-CoA/long-chain acyl-CoA carboxylase carboxyl transferase subunit: M271_49150.
(2) (S)-Methylmalonyl-CoA => (R)-Methylmalonyl-CoA. (R)-Methylmalonyl-CoA <=> (S)-Methylmalonyl-CoA (R02765, EC 5.1.99.1). Catalysed by methylmalonyl-CoA/ethylmalonyl-CoA epimerase: M271_16965.
(3) (R)-Methylmalonyl-CoA <=> Succinyl-CoA (R00833, EC 5.4.99.2). Catalysed by methylmalonyl-CoA mutase: M271_06605, M271_06610; methylmalonyl-CoA mutase, N-terminal domain: M271_28660; methylmalonyl-CoA mutase, C-terminal domain: M271_12070.

## Further reactions
  Acetyl-CoA => Acetoacetyl-CoA. 2 Acetyl-CoA <=> CoA + Acetoacetyl-CoA (R00238, EC 2.3.1.16, 2.3.1.9). Catalysed by acetyl-CoA C-acetyltransferase: M271_00505, M271_06305, M271_08545, M271_11400, M271_12355, M271_16960, M271_29240, M271_34000, M271_43375, M271_44190, M271_44235, M271_44270.
  Crotonoyl-CoA => (2S)-Ethylmalonyl-CoA. (2S)-Ethylmalonyl-CoA + NADP+ <=> Crotonoyl-CoA + CO2 + NADPH + H+ (R09291, EC 1.3.1.85). Catalysed by crotonyl-CoA carboxylase/reductase: M271_43880.
  (2S)-Ethylmalonyl-CoA <=> (2R)-Ethylmalonyl-CoA (R09979, EC 5.1.99.1). Catalysed by methylmalonyl-CoA/ethylmalonyl-CoA epimerase: M271_16965.
  (2R)-Ethylmalonyl-CoA <=> (2S)-Methylsuccinyl-CoA (R09292, EC 5.4.99.63). Catalysed by ethylmalonyl-CoA mutase: M271_13260.
  2-Phosphoglycolate => Glycolate. 2-Phosphoglycolate + H2O <=> Glycolate + Orthophosphate (R01334, EC 3.1.3.18). Catalysed by phosphoglycolate phosphatase: M271_27980, M271_42560.
  Glycolate + Oxygen <=> Glyoxylate + Hydrogen peroxide (R00475, EC 1.1.3.15). Catalysed by glycolate dehydrogenase FAD-linked subunit: M271_00915, M271_30220, M271_45115.
  Hydrogen peroxide => Oxygen. 2 Hydrogen peroxide <=> Oxygen + 2 H2O (R00009, EC 1.11.1.6). Catalysed by catalase: katE (M271_13050), M271_17875.
  Glycine => L-Serine. 5,10-Methylenetetrahydrofolate + Glycine + H2O <=> Tetrahydrofolate + L-Serine (R00945, EC 2.1.2.1). Catalysed by glycine hydroxymethyltransferase: M271_02360, M271_16400, M271_17115, M271_28555.
  Glycine => Ammonia. Glycine + Tetrahydrofolate + NAD+ <=> 5,10-Methylenetetrahydrofolate + Ammonia + CO2 + NADH + H+ (R01221, EC 1.4.1.27). Catalysed by glycine cleavage system P protein (glycine dehydrogenase): M271_43775; dihydrolipoyl dehydrogenase: M271_05010, M271_35495; glycine cleavage system T protein (aminomethyltransferase): M271_16390.
  Glyoxylate => 2-Hydroxy-3-oxopropanoate. 2 Glyoxylate <=> 2-Hydroxy-3-oxopropanoate + CO2 (R00013, EC 4.1.1.47). Catalysed by tartronate-semialdehyde synthase: M271_01800.
  Formate <=> CO2. Formate + NAD+ <=> H+ + CO2 + NADH (R00519, EC 1.17.1.9). Catalysed by formate dehydrogenase major subunit: M271_05150; formate dehydrogenase subunit gamma: M271_38150.
  Oxalate => Oxalyl-CoA. ATP + Oxalate + CoA <=> AMP + Diphosphate + Oxalyl-CoA (R01558, EC 6.2.1.8). Catalysed by oxalate---CoA ligase: M271_40520.
  Formyl-CoA => Oxalyl-CoA + Formate. Formyl-CoA + Oxalate <=> Formate + Oxalyl-CoA (R07290, EC 2.8.3.16). Catalysed by formyl-CoA transferase: M271_12565.
  Glycolate => Glyoxylate. Glycolate + Acceptor <=> Glyoxylate + Reduced acceptor (R00476, EC 1.1.99.14). Catalysed by glycolate dehydrogenase FAD-linked subunit: M271_00915, M271_30220, M271_45115.
  L-Glutamate => L-Glutamine. ATP + L-Glutamate + Ammonia <=> ADP + Orthophosphate + L-Glutamine (R00253, EC 6.3.1.2). Catalysed by glutamine synthetase: M271_06795, M271_11060, M271_35160, M271_35410, M271_42605.
  Hydroxypyruvate <=> 2-Hydroxy-3-oxopropanoate (R01394, EC 5.3.1.22). Catalysed by hydroxypyruvate isomerase: M271_01810, M271_39925, M271_45880.
  D-Glycerate <=> 2-Hydroxy-3-oxopropanoate. D-Glycerate + NAD+ <=> 2-Hydroxy-3-oxopropanoate + NADH + H+ (R01745, EC 1.1.1.60). Catalysed by 2-hydroxy-3-oxopropionate reductase: M271_01805.
  D-Glycerate <=> 2-Hydroxy-3-oxopropanoate. D-Glycerate + NADP+ <=> 2-Hydroxy-3-oxopropanoate + NADPH + H+ (R01747, EC 1.1.1.60). Catalysed by 2-hydroxy-3-oxopropionate reductase: M271_01805.
  D-Glycerate => 2-Phospho-D-glycerate. D-Glycerate + ATP <=> 2-Phospho-D-glycerate + ADP (R08572, EC 2.7.1.165). Catalysed by glycerate 2-kinase: M271_01795, M271_13290.
  Acetate => Acetyl-CoA. ATP + Acetate + CoA <=> AMP + Diphosphate + Acetyl-CoA (R00235, EC 6.2.1.1). Catalysed by acetyl-CoA synthetase: M271_05560, M271_12010, M271_13670, M271_26485.
  4-Hydroxy-2-oxoglutarate <=> Pyruvate + Glyoxylate (R00470, EC 4.1.3.42). Catalysed by 2-dehydro-3-deoxyphosphogluconate aldolase / (4S)-4-hydroxy-2-oxoglutarate aldolase: M271_13535, M271_14520, M271_34200, M271_39265, M271_42415.
  N-Formylderivatives => Formate. 10-Formyltetrahydrofolate + H2O <=> Formate + Tetrahydrofolate (R00944, EC 3.5.1.10). Catalysed by formyltetrahydrofolate deformylase: purU (M271_28205).
  meso-Tartaric acid <=> 2-Hydroxy-3-oxosuccinate. meso-Tartaric acid + NAD+ <=> 2-Hydroxy-3-oxosuccinate + NADH + H+ (R02545, EC 1.1.1.93). Catalysed by tartrate dehydrogenase/decarboxylase / D-malate dehydrogenase: M271_34800, M271_48535.
  (R,R)-Tartaric acid <=> 2-Hydroxy-3-oxosuccinate. (R,R)-Tartaric acid + NAD+ <=> 2-Hydroxy-3-oxosuccinate + NADH + H+ (R06180, EC 1.1.1.93). Catalysed by tartrate dehydrogenase/decarboxylase / D-malate dehydrogenase: M271_34800, M271_48535.

## Modules complete in this genome
  Glycine cleavage system (M00621)
